AGORA2 Elusimicrobium minutum Pei191, a genome-scale metabolic model of Elusimicrobium minutum Pei191: subsystems with one or two reactions

Aminobenzoate degradation
1. 4-Nitrophenyl phosphate phosphohydrolase (4NTPPH2), EC 3.1.3.1, 3.1.3.2, 3.1.3.41
   4-nitrophenyl phosphate(2-) + Water -> proton + hydrogenphosphate + 4-Hydroxynitrobenzene, p-Nitrophenol  (cytosol)
   Genes: EMIN_RS06210 or EMIN_RS05455

Pentose and glucuronate interconversions
1. arabinose-5-phosphate isomerase (A5PISO), EC 5.3.1.13
   D-ribulose 5-phosphate(2-) <-> D-Arabinose 5-phosphate  (cytosol)
   Genes: EMIN_RS03055

Butanoate metabolism
1. acyl-CoA dehydrogenase (butanoyl-CoA) (ACOAD1), EC 1.3.8.1
   crotonoyl-CoA(4-) + proton + Nicotinamide adenine dinucleotide - reduced <-> Butanoyl-CoA + Nicotinamide adenine dinucleotide  (cytosol)
   Genes: EMIN_RS07575
2. Butyrate kinase, reversible (BUTKr), EC 2.7.2.7
   ATP + Butyrate <-> ADP + Butanoyl phosphate  (cytosol)
   Genes: EMIN_RS06955

Glutathione metabolism
1. Alanyl Aminopeptidase (Cys-Gly) (AMPTASECG), EC 3.4.11.1, 3.4.11.2, 3.4.11.23, 3.4.13.-, 3.4.13.18
   L-cysteinylglycine + Water -> L-cysteine + Glycine  (cytosol)
   Genes: EMIN_RS07100 or (EMIN_RS03775 or EMIN_RS08225)
2. Gamma-glutamyltransferase (GGTA), EC 2.3.2.2
   L-cysteinylglycine + L-glutamate -> Reduced glutathione + Water  (cytosol)

Biotin metabolism
1. biotin-carboxyl-carrier-protein:carbon-dioxide ligase (ADP-forming) (BTNCLi)
   Holocarboxylase (biotin covalent bound to Lys residue of apoC) + ATP + Bicarbonate -> ADP + Carboxybiotin-carboxyl-carrier protein + proton + hydrogenphosphate  (cytosol)
   Genes: EMIN_RS06020 and unknown gene and (EMIN_RS08385 or EMIN_RS02140) and unknown gene

Heme synthesis
1. Coproporphyrinogen Oxidase (O2 Required) (CPPPGO), EC 1.3.3.3
   Coproporphyrinogen III + 2 proton + O2 -> 2 Carbon dioxide + 2 Water + Protoporphyrinogen IX  (cytosol)
   Genes: EMIN_RS00280

Nucleotide sugar metabolism
1. Glucose-1-Phosphate Thymidylyltransferase (G1PTT), EC 2.7.7.24
   dTTP + D-Glucose 1-phosphate + proton -> dTDP-glucose(2-) + Diphosphate  (cytosol)
   Genes: EMIN_RS04430
2. DTDPglucose 4, 6-Dehydratase (TDPGDH), EC 4.2.1.46
   dTDP-glucose(2-) -> dTDP-4-dehydro-6-deoxy-alpha-D-glucose(2-) + Water  (cytosol)
   Genes: EMIN_RS04410

Urea cycle
1. L-Glutamate 5-Semialdehyde Dehydratase (Spontaneous) (G5SADs)
   L-Glutamate 5-semialdehyde -> 1-Pyrroline-5-carboxylate + Water + proton  (cytosol)
2. Ornithine Decarboxylase (ORNDC), EC 4.1.1.17
   proton + Ornithine -> Carbon dioxide + Putrescine  (cytosol)
   Genes: EMIN_RS05160

tRNA Charging
1. Glutamyl-tRNA synthetase (GLUTRS), EC 6.1.1.17
   ATP + L-glutamate + tRNA (Glu) -> AMP + L-Glutamyl-tRNA(Glu) + Diphosphate  (cytosol)
   Genes: EMIN_RS00420

Tetrahydrobiopterin metabolism
1. GTP Cyclohydrolase I (GTPCI), EC 3.5.4.16
   GTP + Water -> 7,8-dihydroneopterin 3-triphosphate(4-) + Formate + proton  (cytosol)
   Genes: EMIN_RS03275

Miscellaneous
1. Carboxylic Acid Dissociation (H2CO3D), EC 4.2.1.1
   Carbon dioxide + Water <-> proton + Bicarbonate  (cytosol)
   Genes: EMIN_RS05170

Inositol phosphate metabolism
1. inositol 2 dehydrogenase (INS2D), EC 1.1.1.18
   myo-inositol + Nicotinamide adenine dinucleotide -> 2-Inosose + proton + Nicotinamide adenine dinucleotide - reduced  (cytosol)
   Genes: EMIN_RS01015

Fatty acid oxidation
1. Malonyl Coenzyme A-Acp Transacylase (MCOATA), EC 2.3.1.85
   acyl carrier protein + Malonyl-CoA <-> Coenzyme A + Malonyl-[acyl-carrier protein]  (cytosol)

Naphthalene degradation
1. Spore photoproduct lyase (EC 4.1.99.-) (NP2MSUCCS)
   2-Methylnaphthalene + Fumarate -> Naphthyl-2-methyl-succinic acid  (cytosol)
   Genes: EMIN_RS06525

Phenylalanine metabolism
1. Phenylalanine Transaminase (PHETA1), EC 2.6.1.1, 2.6.1.42, 2.6.1.5, 2.6.1.57, 2.6.1.58, 2.6.1.9
   2-Oxoglutarate + L-phenylalanine <-> L-glutamate + keto-phenylpyruvate  (cytosol)
   Genes: (EMIN_RS03665 and unknown gene) or EMIN_RS02170

Lipoate metabolism
1. RE1944 (RE1944C), EC 2.3.1.65
   ATP + Lipoate <-> lipoyl-AMP(1-) + Diphosphate  (cytosol)
   Genes: EMIN_RS06850

Biosynthesis of siderophore group nonribosomal peptides
1. Isochorismate pyruvate-lyase (salicylate-forming) (SALCS2), EC 4.1.99.-
   Isochorismate -> Pyruvate + Salicylic acid, o-Hydroxybenzoic acid  (cytosol)
   Genes: EMIN_RS06525

ROS detoxification
1. hydrogen peroxide reductase (thioredoxin) (THIORDXi), EC 1.11.1.7
   Hydrogen peroxide + Reduced thioredoxin -> 2 Water + Oxidized thioredoxin  (cytosol)
   Genes: EMIN_RS02565 or EMIN_RS05195

Thiamine metabolism
1. Thiamin Pyrophosphokinase (Ec 2.7.6.2) (TMDPK)
   ATP + Thiamin -> AMP + proton + Thiamine diphosphate  (cytosol)
   Genes: EMIN_RS05840

Others
1. Peptide-methionine thioredoxin-disulfide S-oxidoreductase (TRDOXOX)
   Water + Peptide-L-methionine + Oxidized thioredoxin <-> Peptide-L-methionine (R)-S-oxide + Reduced thioredoxin  (cytosol)
   Genes: EMIN_RS07045

Sulfur metabolism
1. Thioredoxin reductase (EC 1.8.1.9) (TRDRr)
   proton + Nicotinamide adenine dinucleotide phosphate - reduced + Oxidized thioredoxin <-> Nicotinamide adenine dinucleotide phosphate + Reduced thioredoxin  (cytosol)
   Genes: EMIN_RS03110

Tryptophan metabolism
1. Tryptophanase (L-tryptophan) irreversible (TRPAS2i)
   Water + L-tryptophan -> Indole + Ammonium + Pyruvate  (cytosol)
   Genes: EMIN_RS04785

Tyrosine metabolism
1. Tyrosine Transaminase (TYRTA), EC 2.6.1.1, 2.6.1.5, 2.6.1.57, 2.6.1.9
   2-Oxoglutarate + L-tyrosine <-> 3-(4-hydroxyphenyl)pyruvate + L-glutamate  (cytosol)
   Genes: EMIN_RS03865 or (EMIN_RS03665 and unknown gene)

Unassigned
1. ATP:(R)-Glycerate 3-Phosphotransferase Ec:2.7.1.31 (r0339)
   ATP + D-glycerate -> 3-Phospho-D-glycerate + ADP + proton  (cytosol)
   Genes: EMIN_RS02190